Cellulose biosynthesis

Organism: Erythranthe guttata
Source: Plant Reactome R-MGU-1119314; GO: cellulose biosynthetic process (GO:0030244)

Inferred computationally, by protein orthology, from the curated rice pathway; names of forms and residue numbers follow that pathway's proteins.

Part of: Carbohydrate metabolism

Steps:

1. Cellulose synthase (UDP-forming)
Inputs: UDP-Glc [cytosol] + (1,4-beta-D-glucan) [plant-type cell wall]
Outputs: UDP [cytosol] + (1,4-beta-D-glucan) [plant-type cell wall]
Enzyme or catalyst: cellulose synthase [plasma membrane], cellulose synthase (UDP-forming) activity (EC 2.4.1.12)
Where:
  UDP-Glc = UDP-alpha-D-glucose(2-)
  cellulose synthase = any of Migut.E01791.1, Homologues of CSLD3 - cellulose synthase-like protein D3 (LOC_OS08G25710.1), Migut.D00114.1, Migut.M01014.1, Homologues of CESA9 - cellulose synthase A9 (LOC_OS09G25490.1)
  Homologues of CSLD3 - cellulose synthase-like protein D3 (LOC_OS08G25710.1) = any of Migut.F00941.1, Migut.E00738.1, Migut.F00094.1
  Homologues of CESA9 - cellulose synthase A9 (LOC_OS09G25490.1) = any of Migut.C00978.1, Migut.N03206.1, Migut.H02466.1

Participating genes (9): Migut.C00978.1, Migut.D00114.1, Migut.E00738.1, Migut.E01791.1, Migut.F00094.1, Migut.F00941.1, Migut.H02466.1, Migut.M01014.1, Migut.N03206.1